Riboflavin biosynthesis in Mucilaginibacter gracilis

Class: Cofactor biosynthesis. Proteins placed by automatic annotation (unreviewed entries).

Sub-pathway: 2-hydroxy-3-oxobutyl phosphate from D-ribulose 5-phosphate
Step 1 of 1: 3,4-dihydroxy-2-butanone-4-phosphate synthase (EC 4.1.99.12); GTP cyclohydrolase II (EC 3.5.4.25). Genes: ribBA (BDD43_2341, A0A495IZN3)
  D-ribulose 5-phosphate = (2S)-2-hydroxy-3-oxobutyl phosphate + formate + H(+) [RHEA:18457]
  GTP + 4 H2O = 2,5-diamino-6-hydroxy-4-(5-phosphoribosylamino)-pyrimidine + formate + 2 phosphate + 3 H(+) [RHEA:23704]

Sub-pathway: 5-amino-6-(D-ribitylamino)uracil from GTP
Step 2 of 4: diaminohydroxyphosphoribosylaminopyrimidine deaminase (EC 3.5.4.26); 5-amino-6-(5-phosphoribosylamino)uracil reductase (EC 1.1.1.193). Genes: BDD43_3854 (A0A495J4V9)
  2,5-diamino-6-hydroxy-4-(5-phosphoribosylamino)-pyrimidine + H2O + H(+) = 5-amino-6-(5-phospho-D-ribosylamino)uracil + NH4(+) [RHEA:21868]
  5-amino-6-(5-phospho-D-ribitylamino)uracil + NADP(+) = 5-amino-6-(5-phospho-D-ribosylamino)uracil + NADPH + H(+) [RHEA:17845]

Sub-pathway: riboflavin from 2-hydroxy-3-oxobutyl phosphate and 5-amino-6-(D-ribitylamino)uracil
Step 1 of 2: 6,7-dimethyl-8-ribityllumazine synthase (EC 2.5.1.78). Genes: ribH (BDD43_5787, A0A495J922)
  (2S)-2-hydroxy-3-oxobutyl phosphate + 5-amino-6-(D-ribitylamino)uracil = 6,7-dimethyl-8-(1-D-ribityl)lumazine + phosphate + 2 H2O + H(+) [RHEA:26152]
